A pathway in Danio rerio.

Interactions (the order is not curated; it follows the arrows of the diagram):
1. nf2a {P at Ser518} -> stk3:sav1:mst1 {P at Thr183} complex
2. stk3:sav1:mst1 {P at Thr183} complex -> CXCL10:lats1 {P at Thr1079}:lats2 {P at Thr1041} complex
3. stk3:sav1:mst1 {P at Thr183} complex -> stk38l:ndrg1a {P} complex
4. CXCL10:lats1 {P at Thr1079}:lats2 {P at Thr1041} complex -> yap1 {P at Tyr407, P at Ser127, P at Thr83}:wwtr1 {P at Tyr407} complex
5. yap1 {P at Tyr407, P at Ser127, P at Thr83}:wwtr1 {P at Tyr407} complex -> Degradation
6. yap1 {P at Tyr407, P at Ser127, P at Thr83}:wwtr1 {P at Tyr407} complex -> tead1b:TEAD2:tead3a:TEAD4:yap1:wwtr1 complex
7. yap1 {P at Tyr407, P at Ser127, P at Thr83}:wwtr1 {P at Tyr407} complex -> 14-3-3:yap1 {P at Ser127, P at Tyr407, P at Thr83}:wwtr1 {P at Tyr407} complex
8. rassf1 -> stk3:sav1:mst1 {P at Thr183} complex
9. (mink1, tnika, CABZ01099833.1 (map4k1), MAP4K2, map4k4, map4k3b) -> CXCL10:lats1 {P at Thr1079}:lats2 {P at Thr1041} complex
10. (mink1, tnika, CABZ01099833.1 (map4k1), MAP4K2, map4k4, map4k3b) -> stk38l:ndrg1a {P} complex

Genes and proteins (20): stk3, stk38l, sav1, lats1, yap1, mink1, tnika, nf2a, lats2, ndrg1a, rassf1, wwtr1, mst1, map4k1, map4k2, map4k4, map4k3b, tead1b, tead3a, tead4

This is the pathway: Hippo-YAP signaling
Danio rerio pathway, WikiPathways WP4537
This pathway was inferred from Homo sapiens pathway WP4537.gpml (WP4537_r142014) with a 81.0% conversion rate.
Classified as: Hippo signaling pathway

When the Hippo-YAP pathway is in the "ON" state, YAP and TAZ are phosphorylated and held in cytoplasm.  When the pathway is in the "OFF" state, unphosphorylated YAP and TAZ accumulate in the nucleus with TEAD.
This pathway was created based on figure 1 from Zhou et al.
Phosphorylatin sites were added based on information from PhosphoSitePlus, www.phosphosite.org.

Diagram labels: Nucleus; Hippo-YAP pathway "ON"; Hippo-YAP pathway "OFF"
References:
- Zhou W et al. (2018) How Hippo Signaling Pathway Modulates Cardiovascular Development and Diseases. J Immunol Res. PMID 29577047